# O-Antigen nucleotide sugar biosynthesis - Xenorhabdus poinarii
KEGG pathway xpo00541
Organism: Xenorhabdus poinarii (Prokaryotes > Bacteria > Enterobacteria > Xenorhabdus)
Derived from the reference map by orthology, which does not show that the pathway is active here.
Class: Metabolism > Glycan biosynthesis and metabolism

The O-antigen is a repetitive glycan polymer with a repeat unit of two to six sugar residues, and comprises the outermost and immunogenic domain of the lipopolysaccharide (map00540). Most of the sugar residues are derived from nucleotide sugars and the genes for their biosynthesis seem to be well conserved among Gram-negative bacterial species. They include UDP-sugars synthesized from Glc-1P via UDP-Glc or from GlcNAc-1P via UDP-GlcNAc, GDP-sugars synthesized from Fru-6P via GDP-Man, and dTDP-sugars and CDP-sugars synthesized from Glc-1P via dTDP-Glc and CDP-Glc, respectively. CMP-sugars are also synthesized from UDP-GlcNAc. The O-antigen nucleotide sugar biosynthesis genes often form gene clusters with glycosyltransferase genes and other processing genes such as for translocation and polymerization.

## Und-P-alpha-L-Ara4N biosynthesis, UDP-Glc => UDP-L-Ara4FN => Und-P-alpha-L-Ara4N (module M00761, complete in this genome)
(1) UDP-glucose => UDP-glucuronate. UDP-glucose + H2O + 2 NAD+ <=> UDP-glucuronate + 2 NADH + 2 H+ (R00286, EC 1.1.1.22). Catalysed by UDPglucose 6-dehydrogenase: udg (XPG1_1643).
(2) UDP-glucuronate => UDP-L-Ara4O. UDP-glucuronate + NAD+ <=> UDP-L-Ara4O + CO2 + NADH + H+ (R07658, EC 1.1.1.305). Catalysed by UDP-4-amino-4-deoxy-L-arabinose formyltransferase / UDP-glucuronic acid dehydrogenase (UDP-4-keto-hexauronic acid decarboxylating): pbgP (XPG1_1548).
(3) UDP-L-Ara4O => UDP-L-Ara4N. UDP-L-Ara4O + L-Glutamate <=> UDP-L-Ara4N + 2-Oxoglutarate (R07659, EC 2.6.1.87). Catalysed by UDP-4-amino-4-deoxy-L-arabinose-oxoglutarate aminotransferase: pgbP (XPG1_1546).
(4) UDP-L-Ara4N => UDP-L-Ara4FN. 10-Formyltetrahydrofolate + UDP-L-Ara4N <=> Tetrahydrofolate + UDP-L-Ara4FN (R07660, EC 2.1.2.13). Catalysed by UDP-4-amino-4-deoxy-L-arabinose formyltransferase / UDP-glucuronic acid dehydrogenase (UDP-4-keto-hexauronic acid decarboxylating): pbgP.
(5) UDP-L-Ara4FN => Undecaprenyl phosphate alpha-L-Ara4FN. UDP-L-Ara4FN + di-trans,poly-cis-Undecaprenyl phosphate <=> Undecaprenyl phosphate alpha-L-Ara4FN + UDP (R07661, EC 2.4.2.53). Catalysed by undecaprenyl-phosphate 4-deoxy-4-formamido-L-arabinose transferase: pbgP (XPG1_1547).
(6) Undecaprenyl phosphate alpha-L-Ara4FN => Undecaprenyl phosphate alpha-L-Ara4N. Undecaprenyl phosphate alpha-L-Ara4FN + H2O <=> Undecaprenyl phosphate alpha-L-Ara4N + Formate (R07662, EC 3.5.1.-). Catalysed by undecaprenyl phosphate-alpha-L-ara4FN deformylase: pbgP (XPG1_1549).

## ADP-LDmanHep biosynthesis, sedoheptulose-7P => ADP-LDmanHep (module M00064, complete in this genome)
(1) Sedoheptulose 7-phosphate <=> D-glycero-beta-D-manno-Heptose 7-phosphate (R05645, EC 5.3.1.28). Catalysed by D-sedoheptulose 7-phosphate isomerase: gmhA (XPG1_2521).
(2) D-glycero-beta-D-manno-Heptose 7-phosphate => D-glycero-beta-D-manno-Heptose 1,7-bisphosphate. ATP + D-glycero-beta-D-manno-Heptose 7-phosphate <=> ADP + D-glycero-beta-D-manno-Heptose 1,7-bisphosphate (R05646, EC 2.7.1.167). Catalysed by D-beta-D-heptose 7-phosphate kinase / D-beta-D-heptose 1-phosphate adenosyltransferase: hldE (XPG1_3007).
(3) D-glycero-beta-D-manno-Heptose 1,7-bisphosphate => D-glycero-beta-D-manno-Heptose 1-phosphate. D-glycero-beta-D-manno-Heptose 1,7-bisphosphate + H2O <=> D-glycero-beta-D-manno-Heptose 1-phosphate + Orthophosphate (R05647, EC 3.1.3.82). Catalysed by D-glycero-D-manno-heptose 1,7-bisphosphate phosphatase: gmhB (XPG1_2794).
(4) D-glycero-beta-D-manno-Heptose 1-phosphate => ADP-D-glycero-beta-D-manno-heptose. ATP + D-glycero-beta-D-manno-Heptose 1-phosphate <=> Diphosphate + ADP-D-glycero-beta-D-manno-heptose (R05644, EC 2.7.7.70). Catalysed by D-beta-D-heptose 7-phosphate kinase / D-beta-D-heptose 1-phosphate adenosyltransferase: hldE.
(5) ADP-D-glycero-beta-D-manno-heptose <=> ADP-L-glycero-beta-D-manno-heptose (R05176, EC 5.1.3.20). Catalysed by ADP-L-glycero-D-manno-heptose 6-epimerase: hldD (XPG1_3628).

## CMP-KDO biosynthesis, ribulose-5P => CMP-KDO (module M00063, complete in this genome)
(1) D-Ribulose 5-phosphate <=> D-Arabinose 5-phosphate. D-Arabinose 5-phosphate <=> D-Ribulose 5-phosphate (R01530, EC 5.3.1.13). Catalysed by arabinose-5-phosphate isomerase: kdsD (XPG1_3303).
(2) D-Arabinose 5-phosphate => 3-Deoxy-D-manno-octulosonate 8-phosphate. 3-Deoxy-D-manno-octulosonate 8-phosphate + Orthophosphate <=> Phosphoenolpyruvate + D-Arabinose 5-phosphate + H2O (R03254, EC 2.5.1.55). Catalysed by 2-dehydro-3-deoxyphosphooctonate aldolase (KDO 8-P synthase): kdsA (XPG1_1885).
(3) 3-Deoxy-D-manno-octulosonate 8-phosphate => 3-Deoxy-D-manno-octulosonate. 3-Deoxy-D-manno-octulosonate 8-phosphate + H2O <=> 3-Deoxy-D-manno-octulosonate + Orthophosphate (R03350, EC 3.1.3.45). Catalysed by 3-deoxy-D-manno-octulosonate 8-phosphate phosphatase (KDO 8-P phosphatase): kdsC (XPG1_3304).
(4) 3-Deoxy-D-manno-octulosonate => CMP-3-deoxy-D-manno-octulosonate. CTP + 3-Deoxy-D-manno-octulosonate <=> Diphosphate + CMP-3-deoxy-D-manno-octulosonate (R03351, EC 2.7.7.38). Catalysed by 3-deoxy-manno-octulosonate cytidylyltransferase (CMP-KDO synthetase): kdsB (XPG1_2195).

## dTDP-D-Fuc4NAc biosynthesis, Glc-1P => dTDP-D-Fuc4NAc (module M01025, complete in this genome)
(1) D-Glucose 1-phosphate => dTDP-glucose. dTTP + D-Glucose 1-phosphate <=> Diphosphate + dTDP-glucose (R02328, EC 2.7.7.24). Catalysed by glucose-1-phosphate thymidylyltransferase: rmlA (XPG1_3479).
(2) dTDP-glucose => dTDP-4-oxo-6-deoxy-D-glucose. dTDP-glucose <=> dTDP-4-oxo-6-deoxy-D-glucose + H2O (R06513, EC 4.2.1.46). Catalysed by dTDP-glucose 4,6-dehydratase: rffG (XPG1_3480).
(3) dTDP-4-oxo-6-deoxy-D-glucose => dTDP-4-amino-4,6-dideoxy-D-galactose. dTDP-4-amino-4,6-dideoxy-D-galactose + 2-Oxoglutarate <=> dTDP-4-oxo-6-deoxy-D-glucose + L-Glutamate (R04438, EC 2.6.1.59). Catalysed by dTDP-4-amino-4,6-dideoxygalactose transaminase: rffA (XPG1_3477).
(4) dTDP-4-amino-4,6-dideoxy-D-galactose => dTDP-4-acetamido-4,6-dideoxy-alpha-D-galactose. Acetyl-CoA + dTDP-4-amino-4,6-dideoxy-D-galactose <=> CoA + dTDP-4-acetamido-4,6-dideoxy-alpha-D-galactose (R10142, EC 2.3.1.210). Catalysed by dTDP-4-amino-4,6-dideoxy-D-galactose acyltransferase: rffC (XPG1_3478).

## UDP-ManNAcA biosynthesis, UDP-GlcNAc => UDP-ManNAcA (module M01014, complete in this genome)
(1) UDP-N-acetyl-alpha-D-glucosamine <=> UDP-N-acetyl-D-mannosamine (R00420, EC 5.1.3.14). Catalysed by UDP-N-acetylglucosamine 2-epimerase (non-hydrolysing): wecB (XPG1_3482).
(2) UDP-N-acetyl-D-mannosamine => UDP-N-acetyl-D-mannosaminouronate. UDP-N-acetyl-D-mannosamine + 2 NAD+ + H2O <=> UDP-N-acetyl-D-mannosaminouronate + 2 NADH + 2 H+ (R03317, EC 1.1.1.336). Catalysed by UDP-N-acetyl-D-mannosaminuronic acid dehydrogenase: wecC (XPG1_3481).

## GDP-DDmanHep biosynthesis, sedoheptulose-7P => GDP-DDmanHep (module M01028, partly present)
(1) Sedoheptulose 7-phosphate <=> D-glycero-alpha-D-manno-Heptose 7-phosphate (R09769, EC 5.3.1.28). Catalysed by D-sedoheptulose 7-phosphate isomerase: gmhA.
(2) D-glycero-alpha-D-manno-Heptose 7-phosphate => D-glycero-alpha-D-manno-Heptose 1,7-bisphosphate. Reaction R09770. No gene is listed for this step.
(3) D-glycero-alpha-D-manno-Heptose 1,7-bisphosphate => D-glycero-alpha-D-manno-Heptose 1-phosphate. D-glycero-alpha-D-manno-Heptose 1,7-bisphosphate + H2O <=> D-glycero-alpha-D-manno-Heptose 1-phosphate + Orthophosphate (R09771, EC 3.1.3.83). Catalysed by D-glycero-D-manno-heptose 1,7-bisphosphate phosphatase: gmhB.
(4) D-glycero-alpha-D-manno-Heptose 1-phosphate => GDP-D-glycero-alpha-D-manno-heptose. Reaction R09772. No gene is listed for this step.

## Further reactions
* UDP-N-acetyl-alpha-D-glucosamine => UDP-2-acetamido-4-dehydro-2,6-dideoxyglucose. UDP-N-acetyl-alpha-D-glucosamine <=> UDP-2-acetamido-4-dehydro-2,6-dideoxyglucose + H2O (R10266, EC 4.2.1.135). Catalysed by UDP-N-acetylglucosamine 4,6-dehydratase: XPG1_3617.
* D-Glucose 1-phosphate <=> UDP-glucose. UTP + D-Glucose 1-phosphate <=> Diphosphate + UDP-glucose (R00289, EC 2.7.7.9). Catalysed by UTP--glucose-1-phosphate uridylyltransferase: galU (XPG1_1642).
* N-Acetyl-alpha-D-glucosamine 1-phosphate => UDP-N-acetyl-alpha-D-glucosamine. UTP + N-Acetyl-alpha-D-glucosamine 1-phosphate <=> Diphosphate + UDP-N-acetyl-alpha-D-glucosamine (R00416, EC 2.7.7.23). Catalysed by bifunctional UDP-N-acetylglucosamine pyrophosphorylase / glucosamine-1-phosphate N-acetyltransferase: glmU (XPG1_0013).

## Compounds on the reference map, across all species
UDP-glucose; UDP-N-acetyl-alpha-D-glucosamine; UDP-alpha-D-galactose; D-Fructose 6-phosphate; GDP-mannose; D-Glucose 1-phosphate; CMP-N-acetylneuraminate; UDP-glucuronate; UDP-N-acetyl-D-galactosamine; N-Acetylneuraminate; D-Mannose 6-phosphate; GDP-L-fucose; CDP-glucose; UDP-D-galacturonate; D-Mannose 1-phosphate; N-Acetyl-D-mannosamine; dTDP-4-dehydro-beta-L-rhamnose; dTDP-glucose; UDP-N-acetyl-D-mannosamine; CDP-4-dehydro-6-deoxy-D-glucose; GDP-4-dehydro-6-deoxy-D-mannose; CDP-abequose; UDP-L-iduronate; GDP-6-deoxy-D-talose; GDP-6-deoxy-D-mannose; dTDP-6-deoxy-beta-L-talose; dTDP-L-rhamnose; CDP-3,6-dideoxy-D-glucose; CDP-3,6-dideoxy-D-mannose; UDP-alpha-D-galactofuranose; dTDP-4-amino-4,6-dideoxy-D-glucose; CDP-4-dehydro-3,6-dideoxy-D-glucose; dTDP-4-amino-4,6-dideoxy-D-galactose; N-Acetyl-alpha-D-glucosamine 1-phosphate; UDP-N-acetyl-2-amino-2-deoxy-D-glucuronate; UDP-2-acetamido-4-dehydro-2,6-dideoxyglucose; UDP-2-acetamido-4-amino-2,4,6-trideoxy-alpha-D-glucose; dTDP-4-acetamido-4,6-dideoxy-D-glucose; UDP-N-acetyl-D-mannosaminouronate; dTDP-D-fucose; dTDP-4-oxo-6-deoxy-D-glucose; dTDP-3-oxo-6-deoxy-D-glucose; dTDP-3-amino-3,6-dideoxy-D-glucose; UDP-N-acetyl-D-galactosaminuronic acid; CDP-4-dehydro-3,6-dideoxy-D-glucose epimer; CDP-ascarylose; UDP-2,3-diacetamido-2,3-dideoxy-alpha-D-glucuronate; UDP-2,3-diacetamido-2,3-dideoxy-alpha-D-mannuronate; UDP-2-acetamido-2,6-dideoxy-beta-L-arabino-hexos-4-ulose; dTDP-3-amino-3,6-dideoxy-alpha-D-galactopyranose; dTDP-3-dehydro-6-deoxy-alpha-D-galactopyranose; UDP-4-amino-4,6-dideoxy-N-acetyl-beta-L-altrosamine; UDP-2,4-bis(acetamido)-2,4,6-trideoxy-beta-L-altropyranose; 2,4-Bis(acetamido)-2,4,6-trideoxy-beta-L-altropyranose; Pseudaminic acid; CMP-pseudaminic acid; dTDP-3-acetamido-3,6-dideoxy-alpha-D-galactopyranose; UDP-2-acetamido-3-amino-2,3-dideoxy-alpha-D-glucuronate; UDP-2-acetamido-2-deoxy-alpha-D-ribo-hex-3-uluronate; dTDP-4-acetamido-4,6-dideoxy-alpha-D-galactose; GDP-4-dehydro-3,6-dideoxy-alpha-D-mannose; GDP-beta-L-colitose; GDP-4-amino-4,6-dideoxy-alpha-D-mannose; GDP-4-acetamido-4,6-dideoxy-alpha-D-mannose; dTDP-alpha-D-fucofuranose; UDP-2-acetamido-2,6-dideoxy-beta-L-talose; UDP-2-acetamido-2,6-dideoxy-beta-L-lyxo-4-hexulose; UDP-N-acetyl-beta-L-fucosamine; UDP-2-acetamido-2-deoxy-alpha-D-galacturonamide; UDP-2,3-dideoxy-2-acetamido-3-acetamidino-alpha-D-mannuronic acid; UDP-2-acetamido-4-(D-alanylamino)-2,4,6-trideoxy-alpha-D-glucopyranose; UDP-2-acetamido-4-(D-alanylamino)-2,4,6-trideoxy-alpha-D-mannopyranose; 2-Acetamido-4-(D-alanylamino)-2,4,6-trideoxy-D-mannopyranose; 5-N-Acetyl-7-N-(D-alanyl)-legionaminic acid; CMP-5-N-acetyl-7-N-(D-alanyl)-legionaminic acid; UDP-2,4-diacetamido-2,4,6-trideoxy-beta-L-idose; UDP-2,4-diacetamido-2,4,6-trideoxy-beta-L-gulose; 2,4-Diacetamido-2,4,6-trideoxy-beta-L-gulose; 5,7-Diacetamido-3,5,7,9-tetradeoxy-L-glycero-D-galacto-non-2-ulosonic acid; CMP-5,7-diacetamido-3,5,7,9-tetradeoxy-L-glycero-D-galacto-non-2-ulosonic acid; dTDP-3-acetamido-3,6-dideoxy-alpha-D-glucose; UDP-2-acetamido-2,6-dideoxy-beta-L-mannose; UDP-2-acetamido-2,6-dideoxy-beta-L-glucose; UDP-2-acetamido-2,6-dideoxy-alpha-D-galactose; UDP-2-acetamido-2,6-dideoxy-alpha-D-glucose; UDP-2,6-dideoxy-2-acetamidino-beta-L-galactose; UDP-4-amino-4,6-dideoxy-N-acetyl-beta-L-idosamine; GDP-N-formyl-alpha-D-perosamine; UDP-2-acetamido-4-amino-2,4,6-trideoxy-D-galactose; UDP-2-acetamido-2-deoxy-L-altruronic acid

## Modules complete in this genome
* CMP-KDO biosynthesis, ribulose-5P => CMP-KDO (M00063)
* ADP-LDmanHep biosynthesis, sedoheptulose-7P => ADP-LDmanHep (M00064)
* Und-P-alpha-L-Ara4N biosynthesis, UDP-Glc => UDP-L-Ara4FN => Und-P-alpha-L-Ara4N (M00761)
* UDP-ManNAcA biosynthesis, UDP-GlcNAc => UDP-ManNAcA (M01014)
* dTDP-D-Fuc4NAc biosynthesis, Glc-1P => dTDP-D-Fuc4NAc (M01025)

## Related pathways
* Amino sugar and nucleotide sugar metabolism
